Organism: Mus musculus (translated from human by orthology)

Regulation collected from pathway and interaction resources:
- Mcl1 (Induced myeloid leukemia cell differentiation protein Mcl-1 homolog) inhibits [this gene product] [Cui2007, HPRD, Wang; PMID 10579309, 9356461]
- Signalling regulators without a cited paper, each inhibits [this gene product]: Bcl2l1 [Cui2007, Wang]
- Ctnnb1 (Catenin beta-1) represses transcription of [this gene product] [TFactS; PMID 12907606]
- Srf (Serum response factor) induces transcription of [this gene product] [ExTRI, NTNU.Curated; PMID 22185759]
- Tcf7l2 represses transcription of [this gene product] [TFactS; PMID 12907606]

Target: Bok
Identifier: O35425
Protein name: Bcl-2-related ovarian killer protein